Organism: Coffea canephora
Source: MapMan bin assignment (PLAZA 5.0)

Genes assigned to this bin (1):
- Cc01_g06920

MapMan bin: RNA processing > RNA surveillance > mRNA deadenylation-dependent decay > XRN4-exoribonuclease cofactor (LARP1)
Identifier: 16.4.2.4
Parent bin: RNA processing > RNA surveillance > mRNA deadenylation-dependent decay
